Organism: Galbibacter marinus. Proteins placed by automatic annotation (unreviewed entries).

Sub-pathway: lipid IV(A) from (3R)-3-hydroxytetradecanoyl-[acyl-carrier-protein] and UDP-N-acetyl-alpha-D-glucosamine
Step 2 of 6: UDP-3-O-acyl-N-acetylglucosamine deacetylase (EC 3.5.1.108); 3-hydroxyacyl-[acyl-carrier-protein] dehydratase (EC 4.2.1.59). Genes: lpxC (I215_03735, K2PX20)
  a UDP-3-O-[(3R)-3-hydroxyacyl]-N-acetyl-alpha-D-glucosamine + H2O = a UDP-3-O-[(3R)-3-hydroxyacyl]-alpha-D-glucosamine + acetate [RHEA:67816]
  a (3R)-hydroxyacyl-[ACP] = a (2E)-enoyl-[ACP] + H2O [RHEA:13097]
Step 6 of 6: tetraacyldisaccharide 4'-kinase (EC 2.7.1.130). Genes: lpxK (I215_04980, K2P4D2)
  a lipid A disaccharide + ATP = a lipid IVA + ADP + H(+) [RHEA:67840]

Pathway: lipid IV(A) biosynthesis (glycolipid biosynthesis) in Galbibacter marinus.
